Lelliottia_amnigena_S37_bc37__testmultiplegenomes_RAST_fbamodel_SEED_model (TheMEMOLab/SalmonMicrobialGenomeAtlas_SMGA): Amino sugar and nucleotide sugar metabolism
Organism: Lelliottia amnigena
19 reactions and 31 genes.
The model file names no subsystems; reactions are grouped by the subsystem or pathway that their identifiers have in BiGG, VMH, KEGG or MetaCyc, so a group may be only a fragment of its pathway.

reaction | equation | compartment | EC | gene rule | PMID
N Acetylneuraminate pyruvate lyase N acetyl D mannosamine forming | Neu5Ac <-> Pyruvate + N-Acetyl-D-mannosamine | cytosol_0 | 2.7.1.59, 4.1.3.3, 4.2.1.66 | Lelliottia_amnigena_S37_bc37__testmultiplegenomes.RAST.CDS.2509 | -
ATP:N-acyl-D-mannosamine 6-phosphotransferase | ATP + N-Acetyl-D-mannosamine -> ADP + H+ + N-Acetylmannosamine 6-phosphate | cytosol_0 | 2.7.1.60 | Lelliottia_amnigena_S37_bc37__testmultiplegenomes.RAST.CDS.2512 | -
N-Acetyl-D-glucosamine 6-phosphate 2-epimerase | N-Acetyl-D-glucosamine 6-phosphate <-> N-Acetylmannosamine 6-phosphate | cytosol_0 | 5.1.3.9 | Lelliottia_amnigena_S37_bc37__testmultiplegenomes.RAST.CDS.5704 | -
N acetylmuramate 6 phosphate hydro lyase N acetyl D glucosamine 6 phosphate forming | H2O + MurNAc 6-phosphate <-> H+ + D-Lactate + N-Acetyl-D-glucosamine 6-phosphate | cytosol_0 | 4.2.1.126 | Lelliottia_amnigena_S37_bc37__testmultiplegenomes.RAST.CDS.5360 | -
N-Acetyl-D-glucosamine-6-phosphate amidohydrolase | H2O + N-Acetyl-D-glucosamine 6-phosphate <-> Acetate + D-Glucosamine phosphate | cytosol_0 | 3.5.1.25 | Lelliottia_amnigena_S37_bc37__testmultiplegenomes.RAST.CDS.6211 or Lelliottia_amnigena_S37_bc37__testmultiplegenomes.RAST.CDS.6210 or Lelliottia_amnigena_S37_bc37__testmultiplegenomes.RAST.CDS.6209 | -
D glucosamine 6 phosphate aminohydrolase ketol isomerizing | H2O + D-Glucosamine phosphate -> NH3 + D-fructose-6-phosphate | cytosol_0 | 3.5.99.6 | Lelliottia_amnigena_S37_bc37__testmultiplegenomes.RAST.CDS.6212 | -
D-Glucosamine 1-phosphate 1,6-phosphomutase | D-Glucosamine1-phosphate <-> D-Glucosamine phosphate | cytosol_0 | 5.4.2.10 | Lelliottia_amnigena_S37_bc37__testmultiplegenomes.RAST.CDS.2617 or Lelliottia_amnigena_S37_bc37__testmultiplegenomes.RAST.CDS.2618 | -
UDP-N-acetylmuramate:NADP+ oxidoreductase | NADP + UDP-MurNAc <-> NADPH + H+ + UDP-N-acetylglucosamine enolpyruvate | cytosol_0 | 1.1.1.158, 1.3.1.98 | Lelliottia_amnigena_S37_bc37__testmultiplegenomes.RAST.CDS.2026 or Lelliottia_amnigena_S37_bc37__testmultiplegenomes.RAST.CDS.2028 or Lelliottia_amnigena_S37_bc37__testmultiplegenomes.RAST.CDS.2027 or Lelliottia_amnigena_S37_bc37__testmultiplegenomes.RAST.CDS.2025 | -
chitobiose N acetylglucosaminohydrolase | H2O + Chitobiose -> 2 N-Acetyl-D-glucosamine | cytosol_0 | 3.2.1.52 | Lelliottia_amnigena_S37_bc37__testmultiplegenomes.RAST.CDS.1027 or Lelliottia_amnigena_S37_bc37__testmultiplegenomes.RAST.CDS.1026 | -
ATP:N-acetyl-D-glucosamine 6-phosphotransferase | ATP + N-Acetyl-D-glucosamine -> ADP + H+ + N-Acetyl-D-glucosamine 6-phosphate | cytosol_0 | 2.7.1.59 | Lelliottia_amnigena_S37_bc37__testmultiplegenomes.RAST.CDS.2795 or Lelliottia_amnigena_S37_bc37__testmultiplegenomes.RAST.CDS.2797 or Lelliottia_amnigena_S37_bc37__testmultiplegenomes.RAST.CDS.2796 or Lelliottia_amnigena_S37_bc37__testmultiplegenomes.RAST.CDS.2794 | -
rxn07473 | NAD + UDPglucuronate -> NADH + CO2 + UDP-L-Ara4O | cytosol_0 | 1.1.1.305 | Lelliottia_amnigena_S37_bc37__testmultiplegenomes.RAST.CDS.3828 or Lelliottia_amnigena_S37_bc37__testmultiplegenomes.RAST.CDS.3829 | -
rxn07474 | L-Glutamate + UDP-L-Ara4O <-> 2-Oxoglutarate + UDP-L-Ara4N | cytosol_0 | 2.6.1.87, 2.6.1.92 | Lelliottia_amnigena_S37_bc37__testmultiplegenomes.RAST.CDS.3830 | -
rxn07475 | 10-Formyltetrahydrofolate + UDP-L-Ara4N <-> H+ + Tetrahydrofolate + UDP-L-Ara4FN | cytosol_0 | 2.1.2.13 | Lelliottia_amnigena_S37_bc37__testmultiplegenomes.RAST.CDS.3828 or Lelliottia_amnigena_S37_bc37__testmultiplegenomes.RAST.CDS.3829 | -
Acetyl-CoA:D-glucosamine-1-phosphate N-acetyltransferase | Acetyl-CoA + D-Glucosamine1-phosphate -> CoA + H+ + N-Acetyl-D-glucosamine1-phosphate | cytosol_0 | 2.3.1.157 | (Lelliottia_amnigena_S37_bc37__testmultiplegenomes.RAST.CDS.1700 or Lelliottia_amnigena_S37_bc37__testmultiplegenomes.RAST.CDS.1699 or Lelliottia_amnigena_S37_bc37__testmultiplegenomes.RAST.CDS.1698) and (Lelliottia_amnigena_S37_bc37__testmultiplegenomes.RAST.CDS.1699 or Lelliottia_amnigena_S37_bc37__testmultiplegenomes.RAST.CDS.1698 or Lelliottia_amnigena_S37_bc37__testmultiplegenomes.RAST.CDS.1700) | -
UTP:N-acetyl-alpha-D-glucosamine-1-phosphate uridylyltransferase | UTP + N-Acetyl-D-glucosamine1-phosphate -> PPi + UDP-N-acetylglucosamine | cytosol_0 | 2.7.7.23 | (Lelliottia_amnigena_S37_bc37__testmultiplegenomes.RAST.CDS.1699 or Lelliottia_amnigena_S37_bc37__testmultiplegenomes.RAST.CDS.1698 or Lelliottia_amnigena_S37_bc37__testmultiplegenomes.RAST.CDS.1700) and (Lelliottia_amnigena_S37_bc37__testmultiplegenomes.RAST.CDS.1699 or Lelliottia_amnigena_S37_bc37__testmultiplegenomes.RAST.CDS.1698 or Lelliottia_amnigena_S37_bc37__testmultiplegenomes.RAST.CDS.1700) | -
UDP-N-acetyl-D-glucosamine 2-epimerase | H2O + UDP-N-acetylglucosamine -> UDP + N-Acetyl-D-mannosamine | cytosol_0 | 3.2.1.183, 5.1.3.14 | Lelliottia_amnigena_S37_bc37__testmultiplegenomes.RAST.CDS.1913 or Lelliottia_amnigena_S37_bc37__testmultiplegenomes.RAST.CDS.1914 | -
UDP-N-acetyl-D-glucosamine 2-epimerase | UDP-N-acetylglucosamine <-> UDP-N-acetyl-D-mannosamine | cytosol_0 | 5.1.3.14 | Lelliottia_amnigena_S37_bc37__testmultiplegenomes.RAST.CDS.1913 or Lelliottia_amnigena_S37_bc37__testmultiplegenomes.RAST.CDS.1914 | -
UDP-N-acetyl-D-mannosamine:NAD+ 1-oxidoreductase | H2O + 2 NAD + UDP-N-acetyl-D-mannosamine <-> 2 NADH + 3 H+ + UDP-N-acetyl-D-mannosaminouronate | cytosol_0 | 1.1.1.-, 1.1.1.336 | Lelliottia_amnigena_S37_bc37__testmultiplegenomes.RAST.CDS.1915 | -
Phosphoenolpyruvate UDP N acetyl D glucosamine 1 carboxyvinyl transferase | UDP-N-acetylglucosamine + Phosphoenolpyruvate -> Phosphate + UDP-N-acetylglucosamine enolpyruvate | cytosol_0 | 2.5.1.7 | Lelliottia_amnigena_S37_bc37__testmultiplegenomes.RAST.CDS.2596 or Lelliottia_amnigena_S37_bc37__testmultiplegenomes.RAST.CDS.2597 | -

Genes: Lelliottia_amnigena_S37_bc37__testmultiplegenomes.RAST.CDS.2509, Lelliottia_amnigena_S37_bc37__testmultiplegenomes.RAST.CDS.3830, Lelliottia_amnigena_S37_bc37__testmultiplegenomes.RAST.CDS.1913, Lelliottia_amnigena_S37_bc37__testmultiplegenomes.RAST.CDS.1914, Lelliottia_amnigena_S37_bc37__testmultiplegenomes.RAST.CDS.6211, Lelliottia_amnigena_S37_bc37__testmultiplegenomes.RAST.CDS.6210, Lelliottia_amnigena_S37_bc37__testmultiplegenomes.RAST.CDS.6209, Lelliottia_amnigena_S37_bc37__testmultiplegenomes.RAST.CDS.5360, Lelliottia_amnigena_S37_bc37__testmultiplegenomes.RAST.CDS.1915, Lelliottia_amnigena_S37_bc37__testmultiplegenomes.RAST.CDS.2512, Lelliottia_amnigena_S37_bc37__testmultiplegenomes.RAST.CDS.6212, Lelliottia_amnigena_S37_bc37__testmultiplegenomes.RAST.CDS.5704, Lelliottia_amnigena_S37_bc37__testmultiplegenomes.RAST.CDS.2026, Lelliottia_amnigena_S37_bc37__testmultiplegenomes.RAST.CDS.2028, Lelliottia_amnigena_S37_bc37__testmultiplegenomes.RAST.CDS.2027, Lelliottia_amnigena_S37_bc37__testmultiplegenomes.RAST.CDS.2025, Lelliottia_amnigena_S37_bc37__testmultiplegenomes.RAST.CDS.2596, Lelliottia_amnigena_S37_bc37__testmultiplegenomes.RAST.CDS.2597, Lelliottia_amnigena_S37_bc37__testmultiplegenomes.RAST.CDS.1027, Lelliottia_amnigena_S37_bc37__testmultiplegenomes.RAST.CDS.1026, Lelliottia_amnigena_S37_bc37__testmultiplegenomes.RAST.CDS.3828, Lelliottia_amnigena_S37_bc37__testmultiplegenomes.RAST.CDS.3829, Lelliottia_amnigena_S37_bc37__testmultiplegenomes.RAST.CDS.1700, Lelliottia_amnigena_S37_bc37__testmultiplegenomes.RAST.CDS.1699, Lelliottia_amnigena_S37_bc37__testmultiplegenomes.RAST.CDS.1698, Lelliottia_amnigena_S37_bc37__testmultiplegenomes.RAST.CDS.2795, Lelliottia_amnigena_S37_bc37__testmultiplegenomes.RAST.CDS.2797, Lelliottia_amnigena_S37_bc37__testmultiplegenomes.RAST.CDS.2796, Lelliottia_amnigena_S37_bc37__testmultiplegenomes.RAST.CDS.2794, Lelliottia_amnigena_S37_bc37__testmultiplegenomes.RAST.CDS.2617, Lelliottia_amnigena_S37_bc37__testmultiplegenomes.RAST.CDS.2618